# Cucsa.378670 targets

Organism: Cucumis sativus
Source: PlantRegMap
Method: promoter scan with the factor's binding motif, no further support

Genes with the motif in their promoter (275):
Cucsa.219280, Cucsa.205600, Cucsa.286460, Cucsa.107870, Cucsa.103540, Cucsa.285280, Cucsa.213220, Cucsa.102800, Cucsa.114840, Cucsa.033050, Cucsa.313620, Cucsa.180120, Cucsa.148750, Cucsa.237740, Cucsa.162360, Cucsa.369450, Cucsa.312140, Cucsa.132470, Cucsa.120040, Cucsa.359330, Cucsa.181060, Cucsa.046030, Cucsa.072830, Cucsa.018290, Cucsa.075740,
Cucsa.115520, Cucsa.116370, Cucsa.140630, Cucsa.307380, Cucsa.085200, Cucsa.124900, Cucsa.176580, Cucsa.286550, Cucsa.165220, Cucsa.271290, Cucsa.044200, Cucsa.394750, Cucsa.355610, Cucsa.256350, Cucsa.141710, Cucsa.031700, Cucsa.097850, Cucsa.306760, Cucsa.158300, Cucsa.316830, Cucsa.271370, Cucsa.285780, Cucsa.285700, Cucsa.359320, Cucsa.383610,
Cucsa.337290, Cucsa.053890, Cucsa.118510, Cucsa.359180, Cucsa.213840, Cucsa.160140, Cucsa.026240, Cucsa.377800, Cucsa.089460, Cucsa.296050, Cucsa.385720, Cucsa.352560, Cucsa.257580, Cucsa.363610, Cucsa.086070, Cucsa.139640, Cucsa.219300, Cucsa.174100, Cucsa.255470, Cucsa.326030, Cucsa.228770, Cucsa.310610, Cucsa.050040, Cucsa.392160, Cucsa.048530,
Cucsa.012050, Cucsa.026480, Cucsa.044810, Cucsa.391890, Cucsa.256530, Cucsa.032830, Cucsa.041950, Cucsa.162820, Cucsa.133270, Cucsa.352970, Cucsa.193240, Cucsa.131890, Cucsa.079600, Cucsa.126910, Cucsa.079870, Cucsa.206200, Cucsa.058990, Cucsa.143210, Cucsa.288610, Cucsa.280450, Cucsa.220060, Cucsa.152960, Cucsa.165380, Cucsa.258840, Cucsa.100830,
Cucsa.043370, Cucsa.282690, Cucsa.101880, Cucsa.118210, Cucsa.282540, Cucsa.248460, Cucsa.256180, Cucsa.267180, Cucsa.172220, Cucsa.044790, Cucsa.052820, Cucsa.132410, Cucsa.187490, Cucsa.383820, Cucsa.048780, Cucsa.300720, Cucsa.213570, Cucsa.391910, Cucsa.089790, Cucsa.394200, Cucsa.271170, Cucsa.219250, Cucsa.272320, Cucsa.136330, Cucsa.142030,
Cucsa.088710, Cucsa.075440, Cucsa.300870, Cucsa.306500, Cucsa.158540, Cucsa.109500.1, Cucsa.117140, Cucsa.395600, Cucsa.077040, Cucsa.148280, Cucsa.163050, Cucsa.047720.2, Cucsa.014000, Cucsa.394710, Cucsa.061520, Cucsa.169610, Cucsa.179010, Cucsa.353750, Cucsa.162350, Cucsa.241460, Cucsa.122990, Cucsa.107410, Cucsa.185570, Cucsa.104840, Cucsa.302410,
Cucsa.149870, Cucsa.060590, Cucsa.337050, Cucsa.032250, Cucsa.117770, Cucsa.101690, Cucsa.044820, Cucsa.198360, Cucsa.307790, Cucsa.259760, Cucsa.258460, Cucsa.349400, Cucsa.353210, Cucsa.045500, Cucsa.299690, Cucsa.257960, Cucsa.275240, Cucsa.397880, Cucsa.045540, Cucsa.352460, Cucsa.271330, Cucsa.135580, Cucsa.368610, Cucsa.253910, Cucsa.162470,
Cucsa.011570, Cucsa.034750, Cucsa.149980, Cucsa.366650, Cucsa.067100, Cucsa.235550, Cucsa.254740, Cucsa.395590, Cucsa.090180, Cucsa.310770, Cucsa.383690, Cucsa.133100, Cucsa.308150, Cucsa.147970, Cucsa.089780, Cucsa.102400, Cucsa.250100, Cucsa.128600, Cucsa.228240, Cucsa.176380, Cucsa.179830, Cucsa.386740, Cucsa.101310, Cucsa.084830, Cucsa.328050,
Cucsa.194310, Cucsa.149200, Cucsa.042460, Cucsa.096800, Cucsa.102890, Cucsa.163140, Cucsa.254270, Cucsa.158580, Cucsa.201950, Cucsa.109110, Cucsa.362510, Cucsa.365350, Cucsa.107040, Cucsa.358680, Cucsa.084710, Cucsa.258730, Cucsa.304190, Cucsa.067140, Cucsa.052840, Cucsa.098540, Cucsa.112570, Cucsa.162780, Cucsa.256730, Cucsa.032680, Cucsa.099780,
Cucsa.123710, Cucsa.237820, Cucsa.053920, Cucsa.307460, Cucsa.158620, Cucsa.046730, Cucsa.139450, Cucsa.079390, Cucsa.162190, Cucsa.128560, Cucsa.184610, Cucsa.027470, Cucsa.018000, Cucsa.338680, Cucsa.233820, Cucsa.398240, Cucsa.185930, Cucsa.329680, Cucsa.395860, Cucsa.340970, Cucsa.118280, Cucsa.250290, Cucsa.271960, Cucsa.131240, Cucsa.313550,
Cucsa.366550, Cucsa.068360, Cucsa.106870, Cucsa.090000, Cucsa.059770, Cucsa.242670, Cucsa.084590, Cucsa.066090, Cucsa.053270, Cucsa.398290, Cucsa.175460, Cucsa.048710, Cucsa.119620, Cucsa.244550, Cucsa.386750, Cucsa.151940, Cucsa.099740, Cucsa.179990, Cucsa.050180, Cucsa.286530, Cucsa.192370, Cucsa.372770, Cucsa.241600, Cucsa.334300, Cucsa.122410
